A KEGG organism pathway
Organism: Rhizobiales bacterium NRL2 (Prokaryotes > Bacteria > Alphaproteobacteria > unclassified Rhizobiales)
Projected from a reference pathway through KEGG orthologs, so not all of it need apply to this organism.

## Genes
- TEF_08020: endonuclease III [K10773; EC 3.2.2.-, 4.2.99.18]
- TEF_16710: A/G-specific adenine glycosylase [K03575; EC 3.2.2.31]
- TEF_16510: DNA-formamidopyrimidine glycosylase [K10563; EC 3.2.2.23, 4.2.99.18]
- TEF_16970: hypothetical protein [K01247; EC 3.2.2.21]
- TEF_00915: 3-methyladenine DNA glycosylase [K01246; EC 3.2.2.20]
- TEF_00995: uracil-DNA glycosylase [K21929; EC 3.2.2.27]
- TEF_18075: hypothetical protein [K21929; EC 3.2.2.27]
- TEF_03560: exodeoxyribonuclease III [K01142; EC 3.1.11.2]
- TEF_12995: exodeoxyribonuclease III [K01142; EC 3.1.11.2]
- TEF_13040: DNA polymerase I [K02335; EC 2.7.7.7]
- TEF_12360: single-stranded-DNA-specific exonuclease RecJ [K07462; EC 3.1.-.-]
- TEF_06010: DNA ligase (NAD(+)) LigA [K01972; EC 6.5.1.2]

The pathway described above: Base excision repair - Rhizobiales bacterium NRL2
KEGG pathway rbm03410
Class: Genetic Information Processing > Replication and repair

Base excision repair (BER) is the predominant DNA damage repair pathway for the processing of small base lesions, derived from oxidation and alkylation damages. BER is normally defined as DNA repair initiated by lesion-specific DNA glycosylases and completed by either of the two sub-pathways: short-patch BER where only one nucleotide is replaced and long-patch BER where 2-13 nucleotides are replaced. Each sub-pathway of BER relies on the formation of protein complexes that assemble at the site of the DNA lesion and facilitate repair in a coordinated fashion. This process of complex formation appears to provide an increase in specificity and efficiency to the BER pathway, thereby facilitating the maintenance of genome integrity by preventing the accumulation of highly toxic repair intermediates.
